Naphthalene degradation - Candidatus Malacoplasma girerdii
KEGG pathway mgj00626
Organism: Candidatus Malacoplasma girerdii (Prokaryotes > Bacteria > Mycoplasmatota > Malacoplasma)
Derived from the reference map by orthology, which does not show that the pathway is active here.
Only part of this genome's gene assignments is listed here.
Class: Metabolism > Xenobiotics biodegradation and metabolism

[Reactions]
* 1-Hydroxymethylnaphthalene => 1-Naphthaldehyde. 1-Hydroxymethylnaphthalene + NAD+ <=> 1-Naphthaldehyde + NADH + H+ (R06917, EC 1.1.1.1). Catalysed by acetaldehyde dehydrogenase / alcohol dehydrogenase: MGM1_1150.
* (2-Naphthyl)methanol => 2-Naphthaldehyde. (2-Naphthyl)methanol + NAD+ <=> 2-Naphthaldehyde + NADH + H+ (R06927, EC 1.1.1.1). Catalysed by acetaldehyde dehydrogenase / alcohol dehydrogenase: MGM1_1150.
